Pyruvate oxidation in Leeuwenhoekiella palythoae F5

Genome GCF_020310025.1 (Bacteroidota); 3 of 10 orthologous groups present.

- AcoB, Pyruvate/2-oxoglutarate/acetoin dehydrogenase complex, dehydrogenase (E1) component, beta subunit (COG0022; EC 1.2.4.1): LDL79_RS01625 (WP_225598910.1, 666 aa), LDL79_RS09275 (WP_072981591.1, 325 aa), LDL79_RS14595 (WP_225598241.1, 803 aa)
  N(6)-[(R)-lipoyl]-L-lysyl-[protein] + pyruvate + H(+) = N(6)-[(R)-S(8)-acetyldihydrolipoyl]-L-lysyl-[protein] + CO2
- AceF, Pyruvate/2-oxoglutarate dehydrogenase complex, dihydrolipoamide acyltransferase (E2) component (COG0508; EC 2.3.1.12): LDL79_RS05605 (WP_225599479.1, 411 aa), LDL79_RS11120 (WP_225597736.1, 560 aa), LDL79_RS13765 (WP_225598116.1, 441 aa)
  N(6)-[(R)-dihydrolipoyl]-L-lysyl-[protein] + acetyl-CoA = N(6)-[(R)-S(8)-acetyldihydrolipoyl]-L-lysyl-[protein] + CoA
- AcoA, TPP-dependent pyruvate or acetoin dehydrogenase subunit alpha (COG1071; EC 1.2.4.1): LDL79_RS01625 (WP_225598910.1, 666 aa), LDL79_RS11115 (WP_072984187.1, 333 aa), LDL79_RS14595 (WP_225598241.1, 803 aa)
  N(6)-[(R)-lipoyl]-L-lysyl-[protein] + pyruvate + H(+) = N(6)-[(R)-S(8)-acetyldihydrolipoyl]-L-lysyl-[protein] + CO2
Not found in this genome: PorA (COG0674), PorB (COG1013), PorG (COG1014), PorD (COG1144), PflD (COG1882), AceE (COG2609), PDC1 (COG3961)
